Pathway: Ribosome - Borrelia tanukii
KEGG pathway batn03010
Organism: Borrelia tanukii (Prokaryotes > Bacteria > Spirochaetota > Borreliella)
Projected from a reference pathway through KEGG orthologs, so not all of it need apply to this organism.
Only part of this genome's gene assignments is listed here.
Class: Genetic Information Processing > Translation

Genes:
- QIA26_02625: 16S ribosomal RNA [K01977]
- rplA (QIA26_02435): large subunit ribosomal protein L1 [K02863]
- rplJ (QIA26_02430): large subunit ribosomal protein L10 [K02864]
- rplK (QIA26_02440): large subunit ribosomal protein L11 [K02867]
- rplN (QIA26_02955): large subunit ribosomal protein L14 [K02874]
- rplO (QIA26_03000): large subunit ribosomal protein L15 [K02876]
- rplP (QIA26_02940): large subunit ribosomal protein L16 [K02878]
- rplQ (QIA26_03030): large subunit ribosomal protein L17 [K02879]
- rplR (QIA26_02985): large subunit ribosomal protein L18 [K02881]
- rplB (QIA26_02920): large subunit ribosomal protein L2 [K02886]
- rplT (QIA26_01430): large subunit ribosomal protein L20 [K02887]
- rplU (QIA26_04445): large subunit ribosomal protein L21 [K02888]
- rplV (QIA26_02930): large subunit ribosomal protein L22 [K02890]
- rplW (QIA26_02915): large subunit ribosomal protein L23 [K02892]
- rplX (QIA26_02960): large subunit ribosomal protein L24 [K02895]
- QIA26_04490: 50S ribosomal protein L25/general stress protein Ctc [K02897]
- rpmA (QIA26_04455): large subunit ribosomal protein L27 [K02899]
- rpmB (QIA26_02235): large subunit ribosomal protein L28 [K02902]
- rpmC (QIA26_02945): large subunit ribosomal protein L29 [K02904]
- rplC (QIA26_02905): large subunit ribosomal protein L3 [K02906]
- rpmD (QIA26_02995): large subunit ribosomal protein L30 [K02907]
- rpmF (QIA26_04050): large subunit ribosomal protein L32 [K02911]
- rpmG (QIA26_02460): large subunit ribosomal protein L33 [K02913]
- rpmH (QIA26_02695): large subunit ribosomal protein L34 [K02914]
- rpmI (QIA26_01435): large subunit ribosomal protein L35 [K02916]
- rpmJ (QIA26_03010): large subunit ribosomal protein L36 [K02919]
- rplD (QIA26_02910): large subunit ribosomal protein L4 [K02926]
- rplE (QIA26_02965): large subunit ribosomal protein L5 [K02931]
- rplL (QIA26_02425): large subunit ribosomal protein L7/L12 [K02935]
- rplI (QIA26_01065): large subunit ribosomal protein L9 [K02939]
- rpsK (QIA26_03020): small subunit ribosomal protein S11 [K02948]
- rpsL (QIA26_02410): small subunit ribosomal protein S12 [K02950]
- rpsM (QIA26_03015): small subunit ribosomal protein S13 [K02952]
- rpsO (QIA26_04580): small subunit ribosomal protein S15 [K02956]
- rpsP (QIA26_04015): small subunit ribosomal protein S16 [K02959]
- rpsQ (QIA26_02950): small subunit ribosomal protein S17 [K02961]
- rpsR (QIA26_01070): small subunit ribosomal protein S18 [K02963]
- rpsS (QIA26_02925): small subunit ribosomal protein S19 [K02965]
- rpsB (QIA26_01120): small subunit ribosomal protein S2 [K02967]
- rpsT (QIA26_01670): 30S ribosomal protein S20 [K02968]
- rpsU (QIA26_01785): small subunit ribosomal protein S21 [K02970]
- rpsC (QIA26_02935): small subunit ribosomal protein S3 [K02982]
- rpsD (QIA26_03595): small subunit ribosomal protein S4 [K02986]
- rpsE (QIA26_02990): small subunit ribosomal protein S5 [K02988]
- rpsF (QIA26_01080): small subunit ribosomal protein S6 [K02990]
- rpsG (QIA26_02405): small subunit ribosomal protein S7 [K02992]
- rpsH (QIA26_02975): small subunit ribosomal protein S8 [K02994]
- rpsI (QIA26_02175): small subunit ribosomal protein S9 [K02996]
